Carbohydrate-active enzymes of one genome, by CAZy family (locus or protein name [GenBank protein]).
Glycoside Hydrolases (GH) in 83 proteins; GlycosylTransferases (GT) in 47 proteins; Polysaccharide Lyases (PL) in 1 proteins; Carbohydrate Esterases (CE) in 6 proteins; Carbohydrate-Binding Modules (CBM) in 14 proteins

GH1 (8): HV189_19950 (BglA) [QLW27824.1]; HV189_19810 [QLW27801.1]; HV189_17730 [QLW27416.1]; HV189_07740 [QLW25583.1]; HV189_19655 [QLW27771.1]; HV189_19150 [QLW27674.1]; HV189_16425 (AscB) [QLW27175.1]; HV189_00260 [QLW24210.1]
GH2 (2): HV189_05370 [QLW25145.1]; HV189_25475 (LacZ) [QLW29010.1]
GH3 (3): HV189_10120 [QLW26022.1]; HV189_09440 (NagZ) [QLW25900.1]; HV189_16385 (BglX) [QLW27167.1]
GH4 (3): HV189_17950 [QLW27458.1]; HV189_09890 [QLW25981.1]; HV189_00100 [QLW24181.1]
GH5 (1): HV189_02805 [QLW24671.1]
GH5+CBM35 (1): HV189_19815 [QLW27802.1]
GH8 (2): HV189_23490 (BcsZ) [QLW28871.1]; HV189_23530 [QLW28484.1]
GH13 (6): HV189_02460 (TreC) [QLW24609.1]; HV189_15490 (AmyA) [QLW27008.1]; HV189_13080 [QLW26573.1]; HV189_00810 [QLW24313.1]; HV189_11905 [QLW26351.1]; HV189_12355 (TreY) [QLW26434.1]
GH18 (1): HV189_09730 [QLW25951.1]
GH18+CBM5+CBM5 (1): HV189_08105 [QLW25654.1]
GH19 (1): HV189_15255 [QLW26966.1]
GH19+CBM73 (1): HV189_08115 [QLW25656.1]
GH20 (1): HV189_02480 [QLW24612.1]
GH23 (6): HV189_18085 (MltF) [QLW27485.1]; HV189_03300 (SltY) [QLW24763.1]; HV189_20270 (MltC) [QLW28843.1]; HV189_08110 (IagB) [QLW25655.1]; HV189_14175 (EmtA) [QLW26777.1]; HV189_04725 [QLW25020.1]
GH23+CBM50+CBM50 (1): HV189_04305 (MltD) [QLW24948.1]
GH24 (6): HV189_10830 [QLW28766.1]; HV189_23425 (fragment) [QLW28465.1]; HV189_05910 [QLW25244.1]; HV189_04630 [QLW25002.1]; HV189_21285 [QLW28061.1]; HV189_18580 [QLW27574.1]
GH26 (1): HV189_09590 [QLW25928.1]
GH31 (3): HV189_00415 (YicI) [QLW24238.1]; HV189_24360 [QLW28631.1]; HV189_07765 [QLW25588.1]
GH32 (3): HV189_02765 [QLW24664.1]; HV189_02775 [QLW24666.1]; HV189_12465 [QLW26454.1]
GH36 (2): HV189_24255 [QLW28610.1]; HV189_21640 [QLW28130.1]
GH37 (2): HV189_23410 (TreF) [QLW28462.1]; HV189_14155 [QLW26773.1]
GH38 (2): HV189_07280 (MngB) [QLW25497.1]; HV189_02440 [QLW24605.1]
GH42 (1): HV189_08885 [QLW25797.1]
GH43 (1): HV189_03840 [QLW24865.1]
GH43+CBM91 (1): HV189_02555 [QLW24625.1]
GH53 (1): HV189_08880 [QLW25796.1]
GH65 (1): HV189_13045 [QLW26566.1]
GH73 (2): HV189_08670 [QLW25759.1]; HV189_09305 (FlgJ) [QLW25874.1]
GH77 (1): HV189_22925 (MalQ) [QLW28371.1]
GH88 (1): HV189_20890 [QLW27991.1]
GH102 (1): HV189_19525 (MltA) [QLW27748.1]
GH103 (1): HV189_19070 (MltB) [QLW27659.1]
GH105 (1): HV189_14680 [QLW26868.1]
GH127 (1): HV189_00740 [QLW24299.1]
GH154 (1): HV189_20900 [QLW27993.1]
GH186 (2): HV189_09150 (MdoG) [QLW25843.1]; HV189_11970 [QLW26363.1]
GHnc (4): HV189_00130 [QLW24187.1]; HV189_00815 [QLW24314.1]; HV189_24845 [QLW28911.1]; HV189_09390 (YceG) [QLW25890.1]
GT1 (1): HV189_13620 [QLW28787.1]
GT2 (13): HV189_00525 [QLW24259.1]; HV189_15985 [QLW27092.1]; HV189_13630 [QLW26674.1]; HV189_23305 (ArnC) [QLW28866.1]; HV189_09155 (MdoH) [QLW25844.1]; HV189_23230 [QLW28431.1]; HV189_15525 [QLW27013.1]; HV189_00535 [QLW24261.1]; HV189_16100 (WcaA) [QLW27114.1]; HV189_20585 (PgaC) [QLW27937.1]; HV189_16080 (WcaE) [QLW27110.1]; HV189_23500 (BcsA) [QLW28479.1]; HV189_00605 [QLW24274.1]
GT4 (7): HV189_15965 [QLW27088.1]; HV189_16025 (WcaL) [QLW27100.1]; HV189_00545 [QLW24263.1]; HV189_15970 [QLW27089.1]; HV189_15975 [QLW27090.1]; HV189_16055 (WcaI) [QLW27106.1]; HV189_00540 [QLW24262.1]
GT5 (1): HV189_22965 (GlgA) [QLW28379.1]
GT9 (5): HV189_00580 (RfaF) [QLW24270.1]; HV189_00550 (RfaQ) [QLW24264.1]; HV189_00600 [QLW28691.1]; HV189_09685 [QLW25942.1]; HV189_00575 (RfaC) [QLW24269.1]
GT19 (1): HV189_04155 (LpxB) [QLW24925.1]
GT20 (1): HV189_14800 (OtsA) [QLW26890.1]
GT26 (1): HV189_23815 (RffM) [QLW28530.1]
GT28 (1): HV189_03740 (MurG) [QLW24846.1]
GT30 (1): HV189_00530 (WaaA) [QLW24260.1]
GT35 (2): HV189_22960 (GlgP) [QLW28378.1]; HV189_22930 (MalP) [QLW28372.1]
GT51 (4): HV189_21960 (MtgA) [QLW28190.1]; HV189_17935 (PbpC) [QLW27455.1]; HV189_04000 (MrcB) [QLW24894.1]; HV189_22830 (MrcA) [QLW28352.1]
GT56 (1): HV189_23825 [QLW28532.1]
GT73 (1): HV189_00565 [QLW24267.1]
GT83 (1): HV189_23290 (ArnT) [QLW28443.1]
GT119 (2): HV189_03735 (FtsW) [QLW24845.1]; HV189_06935 (MrdB) [QLW25438.1]
GT120 (1): HV189_23820 (WzyE) [QLW28531.1]
GT121 (1): HV189_00560 [QLW24266.1]
GTnc (2): HV189_16090 (WcaC) [QLW27112.1]; HV189_18560 [QLW27570.1]
PL22 (1): HV189_19730 [QLW27786.1]
CE4 (1): HV189_08800 (PuuE) [QLW25781.1]
CE4+GH153 (1): HV189_20580 (PgaB) [QLW27936.1]
CE8 (1): HV189_07455 [QLW25527.1]
CE9 (2): HV189_07085 (NagA) [QLW25460.1]; HV189_21615 (NagA) [QLW28125.1]
CE11 (1): HV189_03770 (LpxC) [QLW24852.1]
CBM34+GH13 (1): HV189_05055 (MalZ) [QLW25083.1]
CBM48+GH13 (4): HV189_22980 (GlgB) [QLW28382.1]; HV189_12350 (GlgX) [QLW26433.1]; HV189_22975 (GlgX) [QLW28381.1]; HV189_12360 (TreZ) [QLW26435.1]
CBM50 (4): HV189_14515 (MepM) [QLW26839.1]; HV189_19285 (NlpD) [QLW27701.1]; HV189_19885 [QLW27812.1]; HV189_06305 (LysM) [QLW25317.1]

The entry described above is Enterobacter sp. RHBSTW-00422.